# Valine, leucine and isoleucine biosynthesis - Passer montanus (Eurasian tree sparrow)
KEGG pathway pmoa00290
Organism: Passer montanus (Eurasian tree sparrow) (Eukaryotes > Animals > Birds > Passeriformes)
Genes are placed on KEGG's reference pathway by orthology. The organism may not use every step.
Class: Metabolism > Amino acid metabolism

[Reactions]
  3-Methyl-2-oxobutanoic acid => L-Valine. L-Valine + 2-Oxoglutarate <=> 3-Methyl-2-oxobutanoic acid + L-Glutamate (R01214, EC 2.6.1.42). Catalysed by branched-chain amino acid aminotransferase: BCAT1 (120497131).
  (S)-3-Methyl-2-oxopentanoic acid => L-Isoleucine. L-Isoleucine + 2-Oxoglutarate <=> (S)-3-Methyl-2-oxopentanoic acid + L-Glutamate (R02199, EC 2.6.1.42). Catalysed by branched-chain amino acid aminotransferase: BCAT1.
  L-Threonine => 2-Oxobutanoate. L-Threonine <=> 2-Oxobutanoate + Ammonia (R00996, EC 4.3.1.19). Catalysed by threonine dehydratase: 120510913; L-serine/L-threonine ammonia-lyase: SDSL (120510322).
  L-Leucine <=> 4-Methyl-2-oxopentanoate. L-Leucine + 2-Oxoglutarate <=> 4-Methyl-2-oxopentanoate + L-Glutamate (R01090, EC 2.6.1.42). Catalysed by branched-chain amino acid aminotransferase: BCAT1.
